Vitamin B6 metabolism - Neisseria meningitidis M01-240355 (serogroup B)
KEGG pathway nms00750
Organism: Neisseria meningitidis M01-240355 (serogroup B) (Prokaryotes > Bacteria > Betaproteobacteria > Neisseria)
Genes are placed on KEGG's reference pathway by orthology. The organism may not use every step.
Class: Metabolism > Metabolism of cofactors and vitamins

## Pyridoxal phosphate biosynthesis, erythrose-4P => pyridoxal-P (module M00124, partly present)
1) D-Erythrose 4-phosphate <=> 4-Phospho-D-erythronate. Reaction R01825. No gene is listed for this step.
2) 4-Phospho-D-erythronate <=> 2-Oxo-3-hydroxy-4-phosphobutanoate. Reaction R04210. No gene is listed for this step.
3) 2-Oxo-3-hydroxy-4-phosphobutanoate <=> O-Phospho-4-hydroxy-L-threonine. O-Phospho-4-hydroxy-L-threonine + 2-Oxoglutarate <=> 2-Oxo-3-hydroxy-4-phosphobutanoate + L-Glutamate (R05085, EC 2.6.1.52). Catalysed by phosphoserine aminotransferase: serC (NMBM01240355_1559).
4) O-Phospho-4-hydroxy-L-threonine => 2-Amino-3-oxo-4-phosphonooxybutyrate. O-Phospho-4-hydroxy-L-threonine + NAD+ <=> 2-Amino-3-oxo-4-phosphonooxybutyrate + NADH + H+ (R05681, EC 1.1.1.262). Catalysed by 4-hydroxythreonine-4-phosphate dehydrogenase: pdxA (NMBM01240355_0199).
5) 2-Amino-3-oxo-4-phosphonooxybutyrate => 3-Amino-2-oxopropyl phosphate. 2-Amino-3-oxo-4-phosphonooxybutyrate <=> 3-Amino-2-oxopropyl phosphate + CO2 (R07406, EC 1.1.1.262). Catalysed by 4-hydroxythreonine-4-phosphate dehydrogenase: pdxA.
6) 3-Amino-2-oxopropyl phosphate => Pyridoxine phosphate. 3-Amino-2-oxopropyl phosphate + 1-Deoxy-D-xylulose 5-phosphate <=> Pyridoxine phosphate + Orthophosphate + 2 H2O (R05838, EC 2.6.99.2). Catalysed by pyridoxine 5-phosphate synthase: pdxJ (NMBM01240355_0456).
7) Pyridoxine phosphate => Pyridoxal phosphate. Pyridoxine phosphate + Oxygen <=> Hydrogen peroxide + Pyridoxal phosphate (R00278, EC 1.4.3.5). Catalysed by pyridoxamine 5'-phosphate oxidase: pdxH (NMBM01240355_1294).

## Further reactions
- O-Phospho-4-hydroxy-L-threonine => 4-Hydroxy-L-threonine. O-Phospho-4-hydroxy-L-threonine + H2O <=> 4-Hydroxy-L-threonine + Orthophosphate (R05086, EC 4.2.3.1). Catalysed by threonine synthase: thrC (NMBM01240355_1182).
- Pyridoxine <=> Pyridoxal. Pyridoxine + Oxygen <=> Pyridoxal + Hydrogen peroxide (R01711, EC 1.4.3.5). Catalysed by pyridoxamine 5'-phosphate oxidase: pdxH.
- Pyridoxamine phosphate => Pyridoxal phosphate. Pyridoxamine phosphate + H2O + Oxygen <=> Pyridoxal phosphate + Ammonia + Hydrogen peroxide (R00277, EC 1.4.3.5). Catalysed by pyridoxamine 5'-phosphate oxidase: pdxH.
- Pyridoxamine <=> Pyridoxal. Pyridoxamine + H2O + Oxygen <=> Pyridoxal + Ammonia + Hydrogen peroxide (R01710, EC 1.4.3.5). Catalysed by pyridoxamine 5'-phosphate oxidase: pdxH.
